One subsystem of EMBL GEMs Saccharomonospora glauca K62, a genome-scale metabolic model of Saccharomonospora glauca K62: 22 reactions and 17 genes.
The model file names no subsystems; reactions are grouped by the subsystem or pathway that their identifiers have in BiGG, VMH, KEGG or MetaCyc, so a group may be only a fragment of its pathway.

1. Homoserine O trans acetylase, EC 2.3.1.31
   Acetyl-CoA + L-Homoserine ⇌ CoA + O Acetyl L homoserine  (cytosol)
   Genes: WP_005463098.1

2. O acetylhomoserine  thiol  lyase, EC 2.5.1.49
   Hydrogen sulfide + O Acetyl L homoserine → Acetate + H+ + L-Homocysteine  (cytosol)
   Genes: WP_005464044.1

3. Adenosylhomocysteinase, EC 3.3.1.1
   S-Adenosyl-L-homocysteine + H2O ⇌ Adenosine + L-Homocysteine  (cytosol)
   Genes: WP_005465635.1

4. Cystathionine beta synthase, EC 4.2.1.22
   L-Homocysteine + L-Serine → L-Cystathionine + H2O  (cytosol)
   Genes: WP_005466187.1

5. Cystathionine g lyase, EC 4.4.1.1
   L-Cystathionine + H2O → 2-Oxobutanoate + L-Cysteine + Ammonium  (cytosol)
   Genes: WP_005460760.1 or WP_005464044.1

6. Metb1, EC 2.5.1.48
   L-Cysteine + O Acetyl L homoserine → Acetate + L-Cystathionine + H+  (cytosol)
   Genes: WP_005464044.1

7. Cystathionine b-lyase, EC 4.4.1.8
   L-Cystathionine + H2O → L-Homocysteine + Ammonium + Pyruvate  (cytosol)
   Genes: WP_005460760.1 or WP_005463097.1 or WP_005464044.1

8. Homocysteine S-methyltransferase, EC 2.1.1.10
   S-Adenosyl-L-methionine + L-Homocysteine → S-Adenosyl-L-homocysteine + H+ + L-Methionine  (cytosol)
   Genes: WP_005461178.1 or WP_005466832.1

9. S-adenosylhomocysteine nucleosidase, EC 3.2.2.9
   S-Adenosyl-L-homocysteine + H2O → Adenine + S-Ribosyl-L-homocysteine  (cytosol)
   Genes: WP_005465580.1

10. Cytosine 5 methyltransferase, EC 2.1.1.37
   S-Adenosyl-L-methionine + Cytosine ⇌ S-Adenosyl-L-homocysteine + H+ + 5-Methylcytosine  (cytosol)

11. Methionine adenosyltransferase, EC 2.5.1.6
   ATP + H2O + L-Methionine → S-Adenosyl-L-methionine + Phosphate + Diphosphate  (cytosol)
   Genes: WP_005463647.1

12. Methionine g lyase, EC 4.4.1.11
   H2O + L-Methionine → 2-Oxobutanoate + Ammonium + Methanethiol  (cytosol)
   Genes: WP_005464044.1

13. Methionine oxidation (spontaneous)
   Hydrogen peroxide + L-Methionine → H2O + L-Methionine Sulfoxide  (cytosol)
   Genes: none (spontaneous)

14. L-methionine-S-oxide reductase, EC 1.8.4.14
   L-Methionine Sulfoxide + Reduced thioredoxin → H2O + L-Methionine + Oxidized thioredoxin  (cytosol)
   Genes: (WP_005460831.1 and WP_005465817.1) or (WP_005460831.1 and WP_005467108.1) or (WP_005460831.1 and WP_040919777.1)

15. Methionine oxidation 2 (spontaneous)
   Hydrogen peroxide + L-Methionine → H2O + L-methionine-R-sulfoxide  (cytosol)
   Genes: none (spontaneous)

16. L-methionine-R-sulfoxide reductase, EC 1.8.4.14
   L-methionine-R-sulfoxide + Reduced thioredoxin → H2O + L-Methionine + Oxidized thioredoxin  (cytosol)
   Genes: WP_005465253.1

17. Methionine synthase, EC 2.1.1.13
   5-Methyltetrahydrofolate + L-Homocysteine → H+ + L-Methionine + 5,6,7,8-Tetrahydrofolate  (cytosol)
   Genes: WP_005465636.1 or WP_005466560.1

18. O-succinylhomoserine lyase (L-cysteine), EC 2.5.1.48
   L-Cysteine + O-Succinyl-L-homoserine → L-Cystathionine + H+ + Succinate  (cytosol)
   Genes: WP_005460760.1 or WP_005464044.1

19. Homoserine O-succinyltransferase, EC 2.3.1.46
   L-Homoserine + Succinyl-CoA → CoA + O-Succinyl-L-homoserine  (cytosol)

20. O succinylhomoserine lyase  H2S, EC 2.5.1.-, 2.5.1.48
   Hydrogen sulfide + O-Succinyl-L-homoserine → L-Homocysteine + Succinate  (cytosol)
   Genes: WP_005460760.1

21. O-succinylhomoserine lyase (H2S), EC 2.5.1.48
   Hydrogen sulfide + O-Succinyl-L-homoserine → H+ + L-Homocysteine + Succinate  (cytosol)
   Genes: WP_005460760.1 or WP_005464044.1

22. O succinylhomoserine lyase  elimination   reversible, EC 4.2.99.9
   H2O + O-Succinyl-L-homoserine → 2-Oxobutanoate + H+ + Ammonium + Succinate  (cytosol)
   Genes: WP_005460760.1 or WP_005464044.1

Genes: WP_005465635.1, WP_005465580.1, WP_005464044.1, WP_005460760.1, WP_005463097.1, WP_005466187.1, WP_005461178.1, WP_005466832.1, WP_005463098.1, WP_005463647.1, WP_005465636.1, WP_005466560.1, WP_005460831.1, WP_005465817.1, WP_005467108.1, WP_040919777.1, WP_005465253.1

Subsystem: Methionine Metabolism